A KEGG organism pathway
Organism: Sorex fumeus (smoky shrew) (Eukaryotes > Animals > Mammals > Eulipotyphla)
Derived from the reference map by orthology, which does not show that the pathway is active here.

Reaction sequence 1
(1) L-Lysine => N6-(L-1,3-Dicarboxypropyl)-L-lysine. N6-(L-1,3-Dicarboxypropyl)-L-lysine + NADP+ + H2O <=> L-Lysine + 2-Oxoglutarate + NADPH + H+ (R00716, EC 1.5.1.8). Catalysed by alpha-aminoadipic semialdehyde synthase: AASS (130027380).
(2) N6-(L-1,3-Dicarboxypropyl)-L-lysine <=> L-2-Aminoadipate 6-semialdehyde. N6-(L-1,3-Dicarboxypropyl)-L-lysine + NAD+ + H2O <=> L-Glutamate + L-2-Aminoadipate 6-semialdehyde + NADH + H+ (R02313, EC 1.5.1.9). Catalysed by alpha-aminoadipic semialdehyde synthase: AASS.
(3) L-2-Aminoadipate 6-semialdehyde => L-2-Aminoadipate. L-2-Aminoadipate 6-semialdehyde + NAD+ + H2O <=> L-2-Aminoadipate + NADH + H+ (R03102, EC 1.2.1.31). Catalysed by aldehyde dehydrogenase family 7 member A1: ALDH7A1 (130032795). Alternatively: L-2-Aminoadipate 6-semialdehyde + NADP+ + H2O <=> L-2-Aminoadipate + NADPH + H+ (R03103, EC 1.2.1.31). Catalysed by aldehyde dehydrogenase family 7 member A1: ALDH7A1.
(4) L-2-Aminoadipate <=> 2-Oxoadipate. L-2-Aminoadipate + 2-Oxoglutarate <=> 2-Oxoadipate + L-Glutamate (R01939, EC 2.6.1.39). Catalysed by kynurenine/2-aminoadipate aminotransferase: AADAT (130023770).
(5) 2-Oxoadipate + Enzyme N6-(lipoyl)lysine => [Dihydrolipoyllysine-residue succinyltransferase] S-glutaryldihydrolipoyllysine. 2-Oxoadipate + Enzyme N6-(lipoyl)lysine <=> [Dihydrolipoyllysine-residue succinyltransferase] S-glutaryldihydrolipoyllysine + CO2 (R01940, EC 1.2.4.-). Catalysed by 2-oxoadipate dehydrogenase E1 component: DHTKD1 (130024058). Alternatively: 2-Oxoadipate + Thiamin diphosphate <=> 4-Carboxy-1-hydroxybutyryl-ThPP + CO2 (R13166, EC 1.2.4.-). Catalysed by 2-oxoadipate dehydrogenase E1 component: DHTKD1. Then: 4-Carboxy-1-hydroxybutyryl-ThPP + Enzyme N6-(lipoyl)lysine <=> [Dihydrolipoyllysine-residue succinyltransferase] S-glutaryldihydrolipoyllysine + Thiamin diphosphate (R13167, EC 1.2.4.-). Catalysed by 2-oxoadipate dehydrogenase E1 component: DHTKD1.
(6) [Dihydrolipoyllysine-residue succinyltransferase] S-glutaryldihydrolipoyllysine => Glutaryl-CoA. Glutaryl-CoA + Enzyme N6-(dihydrolipoyl)lysine <=> CoA + [Dihydrolipoyllysine-residue succinyltransferase] S-glutaryldihydrolipoyllysine (R02571, EC 2.3.1.61). Catalysed by 2-oxoglutarate dehydrogenase E2 component (dihydrolipoamide succinyltransferase): DLST (130041389).
  Alternative to steps 5-6: 2-Oxoadipate => Glutaryl-CoA. 2-Oxoadipate + CoA + NAD+ <=> Glutaryl-CoA + CO2 + NADH + H+ (R01933, EC 1.2.1.-). Catalysed by dihydrolipoyl dehydrogenase: DLD (130027341); 2-oxoglutarate dehydrogenase E2 component (dihydrolipoamide succinyltransferase): DLST; 2-oxoadipate dehydrogenase E1 component: DHTKD1.
(7) New starting compound: Enzyme N6-(dihydrolipoyl)lysine => Enzyme N6-(lipoyl)lysine. Enzyme N6-(dihydrolipoyl)lysine + NAD+ <=> Enzyme N6-(lipoyl)lysine + NADH + H+ (R07618, EC 1.8.1.4). Catalysed by dihydrolipoyl dehydrogenase: DLD.
(8) From the product of step 6: Glutaryl-CoA => Crotonoyl-CoA. Glutaryl-CoA + Electron-transferring flavoprotein <=> Crotonoyl-CoA + Reduced electron-transferring flavoprotein + CO2 (R02488, EC 1.3.8.6). Catalysed by glutaryl-CoA dehydrogenase: GCDH (130028610).
(9) Crotonoyl-CoA => (S)-3-Hydroxybutanoyl-CoA. (S)-3-Hydroxybutanoyl-CoA <=> Crotonoyl-CoA + H2O (R03026, EC 4.2.1.17). Catalysed by enoyl-CoA hydratase: ECHS1 (130015951); enoyl-CoA hydratase / 3-hydroxyacyl-CoA dehydrogenase / 3,2-trans-enoyl-CoA isomerase: EHHADH (130030528); enoyl-CoA hydratase / long-chain 3-hydroxyacyl-CoA dehydrogenase: HADHA (130031643).
(10) (S)-3-Hydroxybutanoyl-CoA <=> Acetoacetyl-CoA. (S)-3-Hydroxybutanoyl-CoA + NAD+ <=> Acetoacetyl-CoA + NADH + H+ (R01975, EC 1.1.1.35). Catalysed by 3-hydroxyacyl-CoA dehydrogenase: HADH (130023660); enoyl-CoA hydratase / 3-hydroxyacyl-CoA dehydrogenase / 3,2-trans-enoyl-CoA isomerase: EHHADH.

Further reactions
  Acetoacetyl-CoA => Acetyl-CoA. 2 Acetyl-CoA <=> CoA + Acetoacetyl-CoA (R00238, EC 2.3.1.9). Catalysed by acetyl-CoA C-acetyltransferase: ACAT1 (130016889), ACAT2 (130034487), 130034488.
  L-Pipecolate => (S)-2,3,4,5-Tetrahydropyridine-2-carboxylate. L-Pipecolate + Oxygen <=> (S)-2,3,4,5-Tetrahydropyridine-2-carboxylate + Hydrogen peroxide (R02204, EC 1.5.3.7). Catalysed by sarcosine oxidase / L-pipecolate oxidase: 130018556, PIPOX (130036027).
  Protein lysine => Procollagen 5-hydroxy-L-lysine. Protein lysine + 2-Oxoglutarate + Oxygen <=> Procollagen 5-hydroxy-L-lysine + Succinate + CO2 (R03376, EC 1.14.11.4). Catalysed by procollagen-lysine,2-oxoglutarate 5-dioxygenase 1: PLOD1 (130020251); procollagen-lysine,2-oxoglutarate 5-dioxygenase 2: PLOD2 (130023649); lysyl hydroxylase/galactosyltransferase/glucosyltransferase: PLOD3 (130017498).
  Procollagen 5-hydroxy-L-lysine => 5-(D-Galactosyloxy)-L-lysine-procollagen. UDP-alpha-D-galactose + Procollagen 5-hydroxy-L-lysine <=> UDP + 5-(D-Galactosyloxy)-L-lysine-procollagen (R03380, EC 2.4.1.50). Catalysed by collagen beta-1,O-galactosyltransferase: COLGALT2 (130017305), COLGALT1 (130028936); lysyl hydroxylase/galactosyltransferase/glucosyltransferase: PLOD3.
  L-Hydroxylysine => 5-Phosphooxy-L-lysine. GTP + L-Hydroxylysine <=> GDP + 5-Phosphooxy-L-lysine (R03378, EC 2.7.1.81). Catalysed by hydroxylysine kinase: HYKK (130043091).
  5-Phosphooxy-L-lysine => L-2-Aminoadipate 6-semialdehyde. 5-Phosphooxy-L-lysine + H2O <=> L-2-Aminoadipate 6-semialdehyde + Ammonia + Orthophosphate (R10270, EC 4.2.3.134). Catalysed by 5-phosphonooxy-L-lysine phospho-lyase: PHYKPL (130024873).
  Protein lysine => Protein N6-methyl-L-lysine. Protein lysine + S-Adenosyl-L-methionine <=> Protein N6-methyl-L-lysine + S-Adenosyl-L-homocysteine (R03875, EC 2.1.1.354, 2.1.1.355, 2.1.1.356, 2.1.1.357, 2.1.1.359, 2.1.1.360, 2.1.1.361, 2.1.1.364, 2.1.1.367, 2.1.1.370, 2.1.1.371, 2.1.1.60). Catalysed by [histone H3]-lysine9 N-methyltransferase (ecotropic virus integration site 1 protein): MECOM (130020100); [histone H3]-lysine4 N-trimethyltransferase ASH1L: ASH1L (130032036); [histone H3]-lysine4 N-trimethyltransferase MLL1: KMT2A (130016909); [histone H3]-lysine4 N-trimethyltransferase MLL2: KMT2D (130029207); [histone H3]-lysine4 N-trimethyltransferase MLL3: KMT2C (130042655); [histone H3]-lysine4 N-trimethyltransferase MLL5: KMT2E (130027512); [histone H3]-lysine9 N-trimethyltransferase SUV39H: SUV39H2 (130024034), SUV39H1 (130036755); [histone H3]-lysine9 N-trimethyltransferase EHMT: EHMT2 (130035383), EHMT1 (130040827); [histone H3]-lysine4 N-trimethyltransferase SETD1: SETD1B (130016502), SETD1A (130044995); [histone H3]-lysine36 N-trimethyltransferase: SETD2 (130037252); [histone H3]-lysine4 N-dimethyltransferase / [histone H3]-lysine27 N-dimethyltransferase: NSD3 (130026087); [histone H3]-lysine4/36 N-trimethyltransferase SMYD: SMYD2 (130020136), SMYD1 (130026529), SMYD3 (130041066); [histone H3]-lysine79 N-trimethyltransferase: DOT1L (130022086); [histone H4]-lysine20 N-methyltransferase SETD8: 130038428, KMT5A (130039517); [histone H3]-lysine27 N-trimethyltransferase EZH2: EZH2 (130016043); [histone H3]-lysine4 N-methyltransferase: SETD7 (130042331); [histone H3]-lysine9 N-trimethyltransferase PRDM2: PRDM2 (130032120); [histone H3]-lysine36 N-dimethyltransferase SETMAR: 130037428; [histone H3]-lysine4 N-trimethyltransferase MLL4: KMT2B (130044014); [histone H3]-lysine36 N-dimethyltransferase NSD1: NSD1 (130022374); [histone H3]-lysine27 N-trimethyltransferase EZH1: EZH1 (130035189); [histone H3]-lysine9 N-trimethyltransferase SETDB2: SETDB2 (130040933); calmodulin-lysine N-methyltransferase: CAMKMT (130038725); [histone H4]-lysine20 N-methyltransferase PRDM6: PRDM6 (130032956); [histone H3]-lysine4 N-trimethyltransferase PRDM7/9: PRDM7 (130043745); [histone H3]-lysine9 N-methyltransferase: PRDM16 (130036501).
  Protein N6-methyl-L-lysine => Protein N6,N6-dimethyl-L-lysine. S-Adenosyl-L-methionine + Protein N6-methyl-L-lysine <=> S-Adenosyl-L-homocysteine + Protein N6,N6-dimethyl-L-lysine (R04866, EC 2.1.1.354, 2.1.1.355, 2.1.1.356, 2.1.1.357, 2.1.1.359, 2.1.1.360, 2.1.1.362, 2.1.1.370, 2.1.1.371, 2.1.1.60). Catalysed by [histone H3]-lysine4 N-trimethyltransferase ASH1L: ASH1L; [histone H3]-lysine4 N-trimethyltransferase MLL1: KMT2A; [histone H3]-lysine4 N-trimethyltransferase MLL2: KMT2D; [histone H3]-lysine4 N-trimethyltransferase MLL3: KMT2C; [histone H3]-lysine4 N-trimethyltransferase MLL5: KMT2E; [histone H3]-lysine9 N-trimethyltransferase SUV39H: SUV39H2, SUV39H1; [histone H3]-lysine9 N-trimethyltransferase EHMT: EHMT2, EHMT1; [histone H3]-lysine4 N-trimethyltransferase SETD1: SETD1B, SETD1A; [histone H3]-lysine36 N-trimethyltransferase: SETD2; [histone H3]-lysine4 N-dimethyltransferase / [histone H3]-lysine27 N-dimethyltransferase: NSD3; [histone H3]-lysine4/36 N-trimethyltransferase SMYD: SMYD2, SMYD1, SMYD3; [histone H3]-lysine79 N-trimethyltransferase: DOT1L; [histone H4]-N-methyl-L-lysine20 N-methyltransferase: KMT5B (130039750), KMT5C (130043473); [histone H3]-lysine27 N-trimethyltransferase EZH2: EZH2; [histone H3]-lysine9 N-trimethyltransferase PRDM2: PRDM2; [histone H3]-lysine36 N-dimethyltransferase SETMAR: 130037428; [histone H3]-lysine4 N-trimethyltransferase MLL4: KMT2B; [histone H3]-lysine36 N-dimethyltransferase NSD1: NSD1; [histone H3]-lysine27 N-trimethyltransferase EZH1: EZH1; [histone H3]-lysine9 N-trimethyltransferase SETDB2: SETDB2; calmodulin-lysine N-methyltransferase: CAMKMT; [histone H3]-lysine4 N-trimethyltransferase PRDM7/9: PRDM7.
  Protein N6,N6-dimethyl-L-lysine => Protein N6,N6,N6-trimethyl-L-lysine. S-Adenosyl-L-methionine + Protein N6,N6-dimethyl-L-lysine <=> S-Adenosyl-L-homocysteine + Protein N6,N6,N6-trimethyl-L-lysine (R04867, EC 2.1.1.354, 2.1.1.355, 2.1.1.356, 2.1.1.359, 2.1.1.360, 2.1.1.366, 2.1.1.60). Catalysed by [histone H3]-lysine4 N-trimethyltransferase ASH1L: ASH1L; [histone H3]-lysine4 N-trimethyltransferase MLL1: KMT2A; [histone H3]-lysine4 N-trimethyltransferase MLL2: KMT2D; [histone H3]-lysine4 N-trimethyltransferase MLL3: KMT2C; [histone H3]-lysine4 N-trimethyltransferase MLL5: KMT2E; [histone H3]-lysine9 N-trimethyltransferase SUV39H: SUV39H2, SUV39H1; [histone H3]-lysine9 N-trimethyltransferase EHMT: EHMT2, EHMT1; [histone H3]-N6,N6-dimethyl-lysine9 N-methyltransferase: SETDB1 (130029016); [histone H3]-lysine4 N-trimethyltransferase SETD1: SETD1B, SETD1A; [histone H3]-lysine36 N-trimethyltransferase: SETD2; [histone H3]-lysine4 N-dimethyltransferase / [histone H3]-lysine27 N-dimethyltransferase: NSD3; [histone H3]-lysine4/36 N-trimethyltransferase SMYD: SMYD2, SMYD1, SMYD3; [histone H3]-lysine79 N-trimethyltransferase: DOT1L; [histone H3]-lysine27 N-trimethyltransferase EZH2: EZH2; [histone H3]-lysine9 N-trimethyltransferase PRDM2: PRDM2; [histone H3]-lysine4 N-trimethyltransferase MLL4: KMT2B; [histone H3]-lysine36 N-dimethyltransferase NSD1: NSD1; [histone H3]-lysine27 N-trimethyltransferase EZH1: EZH1; [histone H3]-lysine9 N-trimethyltransferase SETDB2: SETDB2; calmodulin-lysine N-methyltransferase: CAMKMT; [histone H3]-lysine4 N-trimethyltransferase PRDM7/9: PRDM7.
  4-Trimethylammoniobutanal => 4-Trimethylammoniobutanoate. 4-Trimethylammoniobutanal + NAD+ + H2O <=> 4-Trimethylammoniobutanoate + NADH + H+ (R03283, EC 1.2.1.3, 1.2.1.47). Catalysed by aldehyde dehydrogenase (NAD+): ALDH2 (130016493), ALDH1B1 (130026330), ALDH16A1 (130043835), ALDH3A2 (130044223); aldehyde dehydrogenase family 9 member A1: ALDH9A1 (130018804); aldehyde dehydrogenase family 7 member A1: ALDH7A1.
  4-Trimethylammoniobutanoate => Carnitine. 4-Trimethylammoniobutanoate + 2-Oxoglutarate + Oxygen <=> Carnitine + Succinate + CO2 (R02397, EC 1.14.11.1). Catalysed by gamma-butyrobetaine dioxygenase: BBOX1 (130042689).

The pathway described above: Lysine degradation - Sorex fumeus (smoky shrew)
KEGG pathway sfum00310
Class: Metabolism > Amino acid metabolism

Modules complete in this genome
  Lysine degradation, lysine => saccharopine => acetoacetyl-CoA (M00032)
